Organism: Novosphingobium piscinae. Proteins placed by automatic annotation (unreviewed entries).

Sub-pathway: (R)-lactate from methylglyoxal
Step 2 of 2: hydroxyacylglutathione hydrolase (EC 3.1.2.6). Genes: gloB (H7F53_07355, A0A7X1KPZ1)
  an S-(2-hydroxyacyl)glutathione + H2O = a 2-hydroxy carboxylate + glutathione + H(+) [RHEA:21864]

Pathway: methylglyoxal degradation (secondary metabolite metabolism) in Novosphingobium piscinae.
